Organism: Amborella trichopoda
Source: MapMan bin assignment (PLAZA 5.0)

Subgroup 1 (1):
ATR0217G012

Subgroup 2 (5):
ATR1128G056, ATR1128G095, ATR0205G013, ATR1128G014, ATR1128G049

Subgroup 3 (3):
ATR0006G022, ATR0712G134, ATR0006G068

Subgroup 4 (1):
ATR0684G093

MapMan bin: Lipid metabolism > lipid degradation > triacylglycerol lipase activities > diacyl-/triacylglycerol lipase activities
Identifier: 5.7.1.2
Parent bin: Lipid metabolism > lipid degradation > triacylglycerol lipase activities
Child terms with annotated genes: Lipid metabolism > lipid degradation > triacylglycerol lipase activities > diacyl-/triacylglycerol lipase activities > lipase (Patatin/SDP) (1); Lipid metabolism > lipid degradation > triacylglycerol lipase activities > diacyl-/triacylglycerol lipase activities > lipase (LIP) (5); Lipid metabolism > lipid degradation > triacylglycerol lipase activities > diacyl-/triacylglycerol lipase activities > lipase (OBL) (3); Lipid metabolism > lipid degradation > triacylglycerol lipase activities > diacyl-/triacylglycerol lipase activities > lipase (ATGL) (1)
